Lipoprotein biosynthesis (signal peptide cleavage) in Candidatus Cloacimonas acidaminivorans str. Evry

Class: Protein modification. Proteins placed by automatic annotation (unreviewed entries).

Other members. Genes: lspA (CLOAM0407, B0VG87)
